External stimuli response > pathogen > pattern-triggered immunity (PTI) network > bacterial elicitor response > protein kinase (BSK1)
Olea europaea, MapMan bin assignment (PLAZA 5.0)

Identifier: 26.9.1.1.2
Parent bin: External stimuli response > pathogen > pattern-triggered immunity (PTI) network > bacterial elicitor response

Genes assigned to this bin (1):
- Oeu029670.3
